Pathway: Cationic antimicrobial peptide (CAMP) resistance - Cedecea neteri SSMD04
KEGG pathway cnt01503
Organism: Cedecea neteri SSMD04 (Prokaryotes > Bacteria > Enterobacteria > Cedecea)
Genes are placed on KEGG's reference pathway by orthology. The organism may not use every step.
Class: Human Diseases > Drug resistance: antimicrobial

[Interactions and regulation (reference wiring, genes placed by orthology)]
  C18G peptide activates JT31_04075 [phoQ].
  JT31_04075 [phoQ] activates JT31_04070 [phoP].
  JT31_04070 [phoP] induces expression of pagP, JT31_02780 [arnB], JT31_02775 [arnC], JT31_02770 [arnA], JT31_02765 [arnD], arnT, JT31_02755 [arnE] and JT31_02750 [arnF].
  JT31_14830 [basS] activates JT31_14835 [basR].
  JT31_14835 [basR] induces expression of JT31_02780 [arnB], JT31_02775 [arnC], JT31_02770 [arnA], JT31_02765 [arnD], arnT, JT31_02755 [arnE], JT31_02750 [arnF] and JT31_03225 [eptA].
  JT31_00245 [sapA] binds JT31_00240 [sapB].
  JT31_00230 [sapD] binds JT31_00240 [sapB].
  JT31_00225 [sapF] binds JT31_00235 [sapC].
  JT31_08330 [cutF] activates cpxA.
  cpxA activates JT31_12065 [cpxR].
  JT31_12065 [cpxR] induces expression of amiC/JT31_10130 [amiABC]/JT31_18565 [amiABC], JT31_03415 [ldtA_B_C_E] group (JT31_03415 [ldtA_B_C_E], JT31_04170 [ldtA_B_C_E], JT31_19975 [ldtA_B_C_E], JT31_20705 [ldtA_B_C_E]), JT31_08480 [degP], JT31_12365 [dsbA], JT31_14060 [PPIA] and JT31_01445 [marA].
  JT31_01445 [marA] induces expression of JT31_18150 [acrA], JT31_18145 [acrB] and JT31_15490 [tolC].
  JT31_18150 [acrA] binds JT31_18145 [acrB].
  The complex of JT31_18150 [acrA] + JT31_18145 [acrB] binds JT31_15490 [tolC].
  JT31_08395 [lpxA] activates KDO2-lipid A.
  JT31_07935 [dltD] binds JT31_07945 [dltB].
  JT31_07955 [dltC] binds D-Alanine.

[Genes]
  JT31_04075: sensor protein PhoQ [K07637; EC 2.7.13.3]
  JT31_04070: transcriptional regulator [K07660]
  JT31_12840: phosphoethanolamine transferase [K12975; EC 2.7.8.42]
  pagP (JT31_06595): phospholipid:lipid A palmitoyltransferase [K12973; EC 2.3.1.251]
  JT31_02780: UDP-4-amino-4-deoxy-L-arabinose-oxoglutarate aminotransferase [K07806; EC 2.6.1.87]
  JT31_02775: UDP phosphate 4-deoxy-4-formamido-L-arabinose transferase [K10012; EC 2.4.2.53]
  JT31_02770: UDP-4-amino-4-deoxy-L-arabinose formyltransferase [K10011; EC 2.1.2.13, 1.1.1.305]
  JT31_02765: 4-deoxy-4-formamido-L-arabinose-phospho-UDP deformylase [K13014; EC 3.5.1.-]
  arnT (JT31_02760): 4-amino-4-deoxy-L-arabinose transferase [K07264; EC 2.4.2.43]
  JT31_02755: 4-amino-4-deoxy-L-arabinose-phospho-UDP flippase [K12962]
  JT31_02750: 4-amino-4-deoxy-L-arabinose-phospho-UDP flippase [K12963]
  JT31_14830: sensor protein BasS/PmrB [K07643; EC 2.7.13.3]
  JT31_14835: XRE family transcriptional regulator [K07771]
  JT31_03225: hydrolase [K03760; EC 2.7.8.43]
  JT31_00245: peptide ABC transporter substrate-binding protein [K19226]
  JT31_00240: peptide ABC transporter permease [K19227]
  JT31_00235: peptide ABC transporter permease [K19228]
  JT31_00230: peptide ABC transporter ATP-binding protein [K19229]
  JT31_00225: peptide ABC transporter ATP-binding protein [K19230]
  JT31_08330: copper homeostasis protein [K06079]
  cpxA (JT31_12070): two-component sensor protein [K07640; EC 2.7.13.3]
  JT31_12065: transcriptional regulator [K07662]
  JT31_10130: N-acetylmuramoyl-l-alanine amidase II [K01448; EC 3.5.1.28]
  amiC (JT31_16410): N-acetylmuramoyl-L-alanine amidase [K01448; EC 3.5.1.28]
  JT31_18565: N-acetylmuramoyl-l-alanine amidase I [K01448; EC 3.5.1.28]
  JT31_03415: murein L,D-transpeptidase [K19236]
  JT31_04170: peptigoglycan-binding protein LysM [K19236]
  JT31_19975: L,D-transpeptidase [K19236]
  JT31_20705: L,D-transpeptidase [K19236]
  JT31_08480: serine endoprotease [K04771; EC 3.4.21.107]
  JT31_12365: protein disulfide isomerase [K03673; EC 1.8.4.15]
  JT31_14060: peptidylprolyl isomerase [K03767; EC 5.2.1.8]
  JT31_01445: transcriptional regulator [K13632]
  JT31_18150: multidrug transporter [K03585]
  JT31_18145: multidrug transporter [K18138]
  JT31_15490: membrane protein [K12340]
  JT31_08395: UDP-N-acetylglucosamine acyltransferase [K00677; EC 2.3.1.129]
  JT31_07950: AMP-dependent synthetase [K03367; EC 6.1.1.13]
  JT31_07945: cytochrome C552 [K03739]
  JT31_07955: cytochrome C550 [K14188; EC 6.1.1.13]
  JT31_07935: DltD [K03740]
